Pentose phosphate pathway in Neptunomonas antarctica

Class: Carbohydrate degradation. Proteins placed by automatic annotation (unreviewed entries).

Sub-pathway: D-ribose 5-phosphate from D-ribulose 5-phosphate (non-oxidative stage)
Step 1 of 1: ribose-5-phosphate isomerase (EC 5.3.1.6). Genes: rpiA (SAMN05421760_106161, A0A1N7MLD8)
  aldehydo-D-ribose 5-phosphate = D-ribulose 5-phosphate [RHEA:14657]

Sub-pathway: D-glyceraldehyde 3-phosphate and beta-D-fructose 6-phosphate from D-ribose 5-phosphate and D-xylulose 5-phosphate (non-oxidative stage)
Step 2 of 3: transaldolase (EC 2.2.1.2). Genes: tal (SAMN05421760_110130, A0A1N7NQ99)
  D-sedoheptulose 7-phosphate + D-glyceraldehyde 3-phosphate = D-erythrose 4-phosphate + beta-D-fructose 6-phosphate [RHEA:17053]

Sub-pathway: D-ribulose 5-phosphate from D-glucose 6-phosphate (oxidative stage)
Step 1 of 3: glucose-6-phosphate dehydrogenase (NADP(+)) (EC 1.1.1.49); glucose-6-phosphate dehydrogenase [NAD(P)(+)] (EC 1.1.1.363). Genes: zwf (SAMN05421760_103154, A0A1N7L1V3)
  D-glucose 6-phosphate + NADP(+) = 6-phospho-D-glucono-1,5-lactone + NADPH + H(+) [RHEA:15841]
Step 2 of 3: 6-phosphogluconolactonase (EC 3.1.1.31). Genes: pgl (SAMN05421760_103155, A0A1N7L1S8)
  6-phospho-D-glucono-1,5-lactone + H2O = 6-phospho-D-gluconate + H(+) [RHEA:12556]
